MapMan bin: 18 > 1 > 1 > 4 > 9
Species: Solanum tuberosum
Database: MapMan bin assignment (Mercator4 v7, UniTato)
Identifier: 18.1.1.4.9
Parent bin: Protein modification > glycosylation > N-linked glycosylation > dolichol-phosphate-linked oligosaccharide precursor assembly

Genes assigned to this bin (1):
- Soltu.DM.02G025720
